Pyridoxal 5'-phosphate salvage in Mucilaginibacter psychrotolerans

Class: Cofactor metabolism. Proteins placed by automatic annotation (unreviewed entries).

Sub-pathway: pyridoxal 5'-phosphate from pyridoxine 5'-phosphate
Step 1 of 1: pyridoxal 5'-phosphate synthase (EC 1.4.3.5). Genes: pdxH (E2R66_05270, A0A4Y8SML8)
  pyridoxine 5'-phosphate + O2 = pyridoxal 5'-phosphate + H2O2 [RHEA:15149]
  pyridoxamine 5'-phosphate + O2 + H2O = pyridoxal 5'-phosphate + H2O2 + NH4(+) [RHEA:15817]
